Molybdopterin biosynthesis in Oryzias melastigma

Class: Cofactor biosynthesis. Proteins placed by automatic annotation (unreviewed entries).

Member: molybdopterin molybdotransferase (EC 2.10.1.1); molybdopterin adenylyltransferase (EC 2.7.7.75). Genes: ENSOMEG00000006592.1 (A0A3B3BJ26), ENSOMEG00000023025.1 (A0A3B3CT99)
  adenylyl-molybdopterin + molybdate = Mo-molybdopterin + AMP + H(+) [RHEA:35047]
  molybdopterin + ATP + H(+) = adenylyl-molybdopterin + diphosphate [RHEA:31331]
Member: molybdopterin-synthase adenylyltransferase (EC 2.7.7.80); molybdopterin synthase sulfurtransferase (EC 2.8.1.11). Genes: MOCS3 (A0A3B3C7A8)
  [molybdopterin-synthase sulfur-carrier protein]-C-terminal Gly-Gly + ATP + H(+) = [molybdopterin-synthase sulfur-carrier protein]-C-terminal Gly-Gly-AMP + diphosphate [RHEA:43616]
  [molybdopterin-synthase sulfur-carrier protein]-C-terminal Gly-Gly-AMP + S-sulfanyl-L-cysteinyl-[cysteine desulfurase] + AH2 = [molybdopterin-synthase sulfur-carrier protein]-C-terminal-Gly-aminoethanethioate + L-cysteinyl-[cysteine desulfurase] + A + AMP + 2 H(+) [RHEA:48612]
Member: cyclic pyranopterin monophosphate synthase (EC 4.6.1.17); GTP 3',8-cyclase (EC 4.1.99.22). Genes: ENSOMEG00000008750.1 (A0A3B3BR74)
  (8S)-3',8-cyclo-7,8-dihydroguanosine 5'-triphosphate = cyclic pyranopterin phosphate + diphosphate [RHEA:49580]
  GTP + AH2 + S-adenosyl-L-methionine = (8S)-3',8-cyclo-7,8-dihydroguanosine 5'-triphosphate + 5'-deoxyadenosine + L-methionine + A + H(+) [RHEA:49576]
Other members. Genes: ENSOMEG00000005378.1 (A0A3B3D5E8)
